UMP biosynthesis via de novo pathway in Legionella beliardensis

Class: Pyrimidine metabolism. Proteins placed by automatic annotation (unreviewed entries).

Sub-pathway: (S)-dihydroorotate from bicarbonate
Step 1 of 3: carbamoyl-phosphate synthase (glutamine-hydrolyzing) (EC 6.3.5.5); glutaminase (EC 3.5.1.2). Genes: carA (NCTC13315_00630, A0A378I0J3)
  hydrogencarbonate + L-glutamine + 2 ATP + H2O = carbamoyl phosphate + L-glutamate + 2 ADP + phosphate + 2 H(+) [RHEA:18633]
  L-glutamine + H2O = L-glutamate + NH4(+) [RHEA:15889]
Step 1 of 3: carbamoyl-phosphate synthase (glutamine-hydrolyzing) (EC 6.3.5.5); carbamoyl-phosphate synthase (ammonia) (EC 6.3.4.16). Genes: carB (NCTC13315_01986, A0A378I375)
  hydrogencarbonate + L-glutamine + 2 ATP + H2O = carbamoyl phosphate + L-glutamate + 2 ADP + phosphate + 2 H(+) [RHEA:18633]
  hydrogencarbonate + NH4(+) + 2 ATP = carbamoyl phosphate + 2 ADP + phosphate + 2 H(+) [RHEA:18029]
Step 2 of 3: aspartate carbamoyltransferase (EC 2.1.3.2). Genes: pyrB (NCTC13315_00656, A0A378HZF3)
  carbamoyl phosphate + L-aspartate = N-carbamoyl-L-aspartate + phosphate + H(+) [RHEA:20013]
Step 3 of 3: dihydroorotase (EC 3.5.2.3). Genes: pyrC (NCTC13315_00122, A0A378HZ87)
  (S)-dihydroorotate + H2O = N-carbamoyl-L-aspartate + H(+) [RHEA:24296]

Sub-pathway: orotate from (S)-dihydroorotate (quinone route)
Step 1 of 1: dihydroorotate dehydrogenase (quinone) (EC 1.3.5.2). Genes: pyrD (NCTC13315_02120, A0A378I315)
  (S)-dihydroorotate + a quinone = orotate + a quinol [RHEA:30187]

Sub-pathway: UMP from orotate
Step 1 of 2: orotate phosphoribosyltransferase (EC 2.4.2.10). Genes: pyrE (NCTC13315_01260, A0A378I0K7)
  orotidine 5'-phosphate + diphosphate = orotate + 5-phospho-alpha-D-ribose 1-diphosphate [RHEA:10380]
Step 2 of 2: orotidine-5'-phosphate decarboxylase (EC 4.1.1.23). Genes: pyrF (NCTC13315_01476, A0A378I1W6)
  orotidine 5'-phosphate + H(+) = UMP + CO2 [RHEA:11596]
